UDP-alpha-D-glucuronate biosynthesis in Microlunatus sagamiharensis

Class: Nucleotide-sugar biosynthesis. Proteins placed by automatic annotation (unreviewed entries).

Sub-pathway: UDP-alpha-D-glucuronate from UDP-alpha-D-glucose
Step 1 of 1: UDP-glucose 6-dehydrogenase (EC 1.1.1.22). Genes: SAMN04488544_0233 (A0A1H2LI17), SAMN04488544_0808 (A0A1H2LTA2)
  UDP-alpha-D-glucose + 2 NAD(+) + H2O = UDP-alpha-D-glucuronate + 2 NADH + 3 H(+) [RHEA:23596]
